MapMan bin: External stimuli response > pathogen > effector-triggered immunity (ETI) network > RIN4-RPM1 immune signalling > regulatory protein (GCN4) of RIN4 activity
Species: Manihot esculenta
Database: MapMan bin assignment (MapMan store resource 540)
Identifier: 26.9.2.2.4
Parent bin: External stimuli response > pathogen > effector-triggered immunity (ETI) network > RIN4-RPM1 immune signalling

Genes assigned to this bin (2):
- LOC110613585 (ABC transporter F family member 4)
- LOC110626526 (ABC transporter F family member 4)
